geranylgeranyl diphosphate biosynthesis

Organism: Daucus carota subsp. Sativus
Source: CarrotCyc enzyme list, placed on PMN pathways by enzyme name (computationally predicted pathway/genome database)

Identifier: PWY-5120
Synonyms: GGPP biosynthesis
Pathway class: Geranylgeranyl Diphosphate Biosynthesis
Part of: superpathway of phylloquinol biosynthesis; superpathway of geranylgeranyldiphosphate biosynthesis I (via mevalonate); superpathway of geranylgeranyl diphosphate biosynthesis II (via MEP)
Linked pathways: (2E,6E)-farnesyl diphosphate -> trans, trans-farnesyl diphosphate biosynthesis
Evidence in the reference record: computational

Summary (from the reference record of this pathway):
General Information: Geranylgeranyl pyrophosphate (GGPP) is a crucial compound involved in the biosynthesis of a variety of terpenoids including chlorophylls, carotenoids, tocopherols, plastoquinones, and the plant hormones gibberellin and abscisic acid [PMID 12427975]. Moreover, GGPP is also used in posttranslational modifications of proteins (geranylgeranylation) which is important for membrane adhesion as well as the function of some proteins [PMID 11500541, 16183844]. In plants, GGPP is synthesized in two compartments at least: the cytosol and plastids. In both these compartments the formation of GGPP from isopentenyl pyrophosphate (IPP) and dimethylallyl pyrophosphate (DMAPP) is achieved through the same sequence of reactions, but the origin of the IPP and DMAPP differs. In the plastid, these compounds come from the methylerythritol phosphate pathway I whereas in the cytosol, they come from the mevalonate pathway I. The metabolic fate of GGPP also differs in the two compartments. Cytosolic GGPP is primarily used for protein geranylgeranylation whereas plastidic GGPP is used as an input into many important metabolic pathways [PMID 12427975].

Reactions in order:
1. (2E,6E)-farnesyl diphosphate + 3-methylbut-3-en-1-yl diphosphate => geranylgeranyl diphosphate + diphosphate (EC 2.5.1.29; FARNESYLTRANSTRANSFERASE-RXN)
   enzyme: geranylgeranyl diphosphate synthase, encoded by DCAR_022830, DCAR_016697, DCAR_017220, DCAR_019630, DCAR_003739, DCAR_003905, DCAR_012751, DCAR_017581, DCAR_027312, DCAR_028137

Genes (10): DCAR_022830, DCAR_016697, DCAR_017220, DCAR_019630, DCAR_003739, DCAR_003905, DCAR_012751, DCAR_017581, GGPS-2, DCAR_028137
